EMBL GEMs Methylomonas methanica MC09: Exchange and demand reactions
Organism: Methylomonas methanica MC09
132 reactions.

Boundary reactions, extracellular space, both ways: (S)-Propane-1,2-diol; D-Glucose; H2O; H+; 2-Phosphoglycolate; L-Leucine; 3-Methylbutanoic acid; 3-Oxoadipate; L-alanine-D-glutamate-meso-2,6-diaminoheptanedioate; L-Alanine; Chloride; 5-Methylthio-D-ribose; 4-Aminobutanoate; Acetaldehyde; Acetate; Phosphate; Inosine; Ammonium; L-Malate; D-Alanine; Glycine; AMP; Maltose; Maltotriose; Fe3+; L-Aspartate; Arsenite; Arsenate; Potassium; Methanol; Butyrate (n-C4:0); Benzoate; Calcium; Citrate; Magnesium; Mn2+; Co2+; Zinc; Succinate; Formate; CMP; CO2; Cu2+; Cu+; Cyanate; O2; L-Cystathionine; L-Glutamate; Cytidine; Deoxyadenosine; DAMP; DCMP; Deoxycytidine; Dodecanoate (n-C12:0); DGMP; Deoxyguanosine; Deoxyribose; D-Serine; DTMP; Tetradecanoate (n-C14:0); Ethanolamine; Ethanesulfonate; Ethanol; H2; Fe2+; Fumarate; Glycerophosphoglycerol; D-Galactose; D-Glucuronate; Glycerol; 4-Amino-4-deoxy-L-arabinose modified core oligosaccharide lipid A (G. metallireducens, variant 1); 4-Amino-4-deoxy-L-arabinose modified core oligosaccharide lipid A (G. metallireducens, variant 2); GMP; Guanine; Hydrogen sulfide; 4-Hydroxyphenylacetate; Hypoxanthine; Isobutyrate; L-Isoleucine; IMP; KDO(2)-lipid IV(A); Lactose; KDO(2)-lipid (A); Maltoheptaose; Two linked disacharide pentapeptide murein units (uncrosslinked, middle of chain); Two disacharide linked murein units, pentapeptide crosslinked tetrapeptide (A2pm->D-ala) (middle of chain); Three disacharide linked murein units (pentapeptide crosslinked tetrapeptide (A2pm->D-ala) tetrapeptide corsslinked tetrapeptide (A2pm->D-ala)) (middle of chain); Two disacharide linked murein units, tetrapeptide corsslinked tetrapeptide (A2pm->D-ala) (middle of chain); Three disacharide linked murein units (tetrapeptide crosslinked tetrapeptide (A2pm->D-ala) & tetrapeptide corsslinked tetrapeptide (A2pm->D-ala)) (middle of chain); Two linked disacharide pentapeptide and tetrapeptide murein units (uncrosslinked, middle of chain); Two linked disacharide tetrapeptide murein units (uncrosslinked, middle of chain); Two linked disacharide tetrapeptide and tripeptide murein units (uncrosslinked, middle of chain); Two linked disacharide pentapeptide and tripeptide murein units (uncrosslinked, middle of chain); Molybdate; Methanesulfonate; Nitrite; UMP; Nitrate; Uridine; Oxaloacetate; Orotate; Propionate (n-C3:0); Phenylpropanoate; L-Prolinylglycine; Putrescine; Pullulan (n=1200 repeat units, alpha-1,4 and alph-1,6 bounds); Pyruvate; Sulfate; Urate; L-Valine; Spermidine; Urea; D-Ribose; D-Sorbitol; Sulfur; Thymidine; Thymine; Trimethylamine; Trimethylamine N-oxide; Toluene; Trehalose; Thiosulfate; Xanthosine 5'-phosphate; Xanthosine.
Boundary reactions, cytosol, leaves the system: 2-Octaprenyl-6-hydroxyphenol; P-Cresol; 4-Hydroxy-benzyl alcohol; 5'-deoxyribose; Bis-molybdopterin guanine dinucleotide; Heme O; Lipoate (protein bound); Siroheme.